Organism: Sulfurisphaera ohwakuensis. Proteins placed by automatic annotation (unreviewed entries).

Sub-pathway: heme O from protoheme
Step 1 of 1: heme o synthase (EC 2.5.1.141). Genes: ctaB (D1869_08520, A0A650CI53)
  heme b + (2E,6E)-farnesyl diphosphate + H2O = Fe(II)-heme o + diphosphate [RHEA:28070]

Pathway: heme O biosynthesis (porphyrin-containing compound metabolism) in Sulfurisphaera ohwakuensis.
